MapMan bin: Cell wall organisation > hemicellulose > xylan > modification and degradation > endo-beta-1,4-xylanase
Species: Acer truncatum
Database: MapMan bin assignment (PLAZA 5.0)
Identifier: 21.2.2.2.4
Parent bin: Cell wall organisation > hemicellulose > xylan > modification and degradation

Genes assigned to this bin (2):
- Atru.chr3.3880
- Atru.chr13.901
